MapMan bin: Vesicle trafficking > post-Golgi trafficking > vesicle tethering > TRAPP-II complex-specific components > plant-specific component TRIPP
Species: Schrenkiella parvula
Database: MapMan bin assignment (PLAZA 5.0)
Identifier: 22.3.4.6.5
Parent bin: Vesicle trafficking > post-Golgi trafficking > vesicle tethering > TRAPP-II complex-specific components

Genes assigned to this bin (1):
- Sp3g16020
